One subsystem of EMBL GEMs Deinococcus geothermalis DSM 11300, a genome-scale metabolic model of Deinococcus geothermalis DSM 11300: 3 reactions and 3 genes.
The model file names no subsystems; reactions are grouped by the subsystem or pathway that their identifiers have in BiGG, VMH, KEGG or MetaCyc, so a group may be only a fragment of its pathway.

1. Menaquinone:FAD oxidoreductase
   FADH2 + Menaquinone 8 => FAD + Menaquinol 8  (cytosol)
   Genes: WP_011529862.1 and WP_011529863.1 and WP_011530014.1

2. Quinon:iron(III) oxidoreductase
   2 Fe3+ [extracellular space] + Ubiquinol [cytosol] => 2 Fe2+ [extracellular space] + 2 H+ [extracellular space] + Ubiquinone [cytosol]

3. NAD:FAD oxidoreductase
   FADH2 + 2 NAD+ + Ferredoxin (reduced form 4:2) <=> FAD + 2 NADH + Ferredoxin (oxidized form 4:2)  (cytosol)
   Genes: WP_011529862.1 and WP_011529863.1

Genes: WP_011529862.1, WP_011529863.1, WP_011530014.1

Subsystem: Energy Metabolism